# Dioxin degradation - Propioniciclava coleopterorum
KEGG pathway prv00621
Organism: Propioniciclava coleopterorum (Prokaryotes > Bacteria > Actinomycetota > Propioniciclava)
Derived from the reference map by orthology, which does not show that the pathway is active here.
Only part of this genome's gene assignments is listed here.
Class: Metabolism > Xenobiotics biodegradation and metabolism

Dioxins and dioxin-like compounds, including PCDDs, PCDFs and PCBs, are persistent organic pollutants (POPs) that are resistant to environmental degradation. However, POPs can be degraded by certain microorganisms with acquisition of a novel set of enzymes, such as biphenyl degradation by Paraburkholderia xenovorans LB400 involving four novel enzymes encoded in operon-like structures. DDT, another POP, and carbazol are also known to be degraded in similar pathways.

Reactions
- 4-Hydroxy-2-oxopentanoate => Pyruvate + Acetaldehyde. Acetaldehyde + Pyruvate <=> 4-Hydroxy-2-oxopentanoate (R00750, EC 4.1.3.39). Catalysed by 4-hydroxy 2-oxovalerate aldolase: dmpG (G7070_02140).
- Acetaldehyde => Acetyl-CoA. Acetaldehyde + CoA + NAD+ <=> Acetyl-CoA + NADH + H+ (R00228, EC 1.2.1.10). Catalysed by acetaldehyde dehydrogenase: G7070_02145.
